Pathway: Glycerolipid metabolism - Halomonas elongata
KEGG pathway hel00561
Organism: Halomonas elongata (Prokaryotes > Bacteria > other Gammaproteobacteria > Halomonas)
Projected from a reference pathway through KEGG orthologs, so not all of it need apply to this organism.
Class: Metabolism > Lipid metabolism

[Reactions]
- sn-Glycerol 3-phosphate => 1-Acyl-sn-glycerol 3-phosphate. sn-Glycerol 3-phosphate + Acyl-CoA <=> 1-Acyl-sn-glycerol 3-phosphate + CoA (R00851, EC 2.3.1.15). Catalysed by glycerol-3-phosphate O-acyltransferase: plsB (HELO_3567).
- 1-Acyl-sn-glycerol 3-phosphate => Phosphatidate. Phosphatidate + CoA <=> 1-Acyl-sn-glycerol 3-phosphate + Acyl-CoA (R02241, EC 2.3.1.51). Catalysed by 1-acyl-sn-glycerol-3-phosphate acyltransferase: HELO_1268, HELO_3867.
- Glycerol => sn-Glycerol 3-phosphate. ATP + Glycerol <=> ADP + sn-Glycerol 3-phosphate (R00847, EC 2.7.1.30). Catalysed by glycerol kinase: glpK1 (HELO_3001), glpK2 (HELO_3972).
- Acyl phosphate + sn-Glycerol 3-phosphate => 1-Acyl-sn-glycerol 3-phosphate. Acyl phosphate + sn-Glycerol 3-phosphate <=> 1-Acyl-sn-glycerol 3-phosphate + Orthophosphate (R12241, EC 2.3.1.275). Catalysed by acyl phosphate:glycerol-3-phosphate acyltransferase: plsY (HELO_3475).
- 1,2-Diacyl-sn-glycerol => Phosphatidate. ATP + 1,2-Diacyl-sn-glycerol <=> ADP + Phosphatidate (R02240, EC 2.7.1.107). Catalysed by diacylglycerol kinase (ATP): dgkA (HELO_3977).
- Glycerone => Glycerone phosphate. Phosphoenolpyruvate + Glycerone <=> Pyruvate + Glycerone phosphate (R01012, EC 2.7.1.121). Catalysed by phosphoenolpyruvate---glycerone phosphotransferase subunit DhaK: HELO_1187; phosphoenolpyruvate---glycerone phosphotransferase subunit DhaL: HELO_1186.
- D-Glycerate => 2-Phospho-D-glycerate. D-Glycerate + ATP <=> 2-Phospho-D-glycerate + ADP (R08572, EC 2.7.1.165). Catalysed by glycerate 2-kinase: glxK (HELO_3289A); glycerate 2-kinase: gckA (HELO_1604).
- Glycerol <=> D-Glyceraldehyde. Glycerol + NADP+ <=> D-Glyceraldehyde + NADPH + H+ (R01041, EC 1.1.1.2). Catalysed by alcohol dehydrogenase (NADP+): HELO_2895.
- Acyl-[acyl-carrier protein] => Acyl phosphate. Acyl-[acyl-carrier protein] + Orthophosphate <=> Acyl phosphate + Acyl-carrier protein (R12240, EC 2.3.1.274). Catalysed by phosphate acyltransferase: plsX (HELO_1996).
